Organism: Bacillus mesophilum. Proteins placed by automatic annotation (unreviewed entries).

Sub-pathway: D-fructose 6-phosphate from D-ribulose 5-phosphate and formaldehyde
Step 1 of 2: 3-hexulose-6-phosphate synthase (EC 4.1.2.43). Genes: hxlA (F7732_19650, A0A7V7RIU5)
  D-ribulose 5-phosphate + formaldehyde = D-arabino-hex-3-ulose 6-phosphate [RHEA:25201]

Pathway: formaldehyde assimilation via RuMP pathway (one-carbon metabolism) in Bacillus mesophilum.
